One subsystem of EMBL GEMs Pelagicola litorisediminis CECT 8287, a genome-scale metabolic model of Pelagicola litorisediminis CECT 8287: 5 reactions and 4 genes.
The model file names no subsystems; reactions are grouped by the subsystem or pathway that their identifiers have in BiGG, VMH, KEGG or MetaCyc, so a group may be only a fragment of its pathway.

- CoA + 4 H+ + O-Succinylbenzoyl-CoA <=> Succinyl-CoA + Benzoyl-CoA in the cytosol. Benzoylsuccinyl-CoA thiolase, no gene assigned.
- 4-Hydroxybenzoate + Succinyl-CoA <=> Succinate + 4 hydroxybenoyl CoA in the cytosol. Succinyl:4-hydroxybenzoate CoA transferase, no gene assigned.
- 6 H+ + 4 hydroxybenoyl CoA + Ferredoxin (reduced form 4:2) => H2O + Benzoyl-CoA + Ferredoxin (oxidized form 4:2) in the cytosol. 4-hydroxybenzoylCoA reducatse, encoded by WP_085890329.1 and WP_085890330.1 and WP_085891145.1.
- H2O + NAD+ + Benzaldehyde => 2 H+ + NADH + Benzoate in the cytosol. Benzaldehyde dehydrogenase (EC 1.2.1.29), encoded by WP_085891583.1.
- H2O + NAD+ + 4-Hydroxybenzaldehyde => 4-Hydroxybenzoate + 2 H+ + NADH in the cytosol. VNDH 2 (EC 1.2.1.64), encoded by WP_085891583.1.

Subsystem: Aromatic Compound degradation